A KEGG organism pathway
Organism: Natator depressus (flatback sea turtle) (Eukaryotes > Animals > Reptiles > Testudines)
The steps and any description are KEGG's general ones. This genome's genes are matched to them by orthology.
Only part of this genome's gene assignments is listed here.

[Reactions]
* L-Selenocysteine => L-Alanine + Hydrogen selenide. L-Selenocysteine + Reduced acceptor <=> Hydrogen selenide + L-Alanine + Acceptor (R03599, EC 4.4.1.16). Catalysed by selenocysteine lyase: SCLY (141994147).
* Hydrogen selenide => Selenophosphoric acid. ATP + Hydrogen selenide + H2O <=> AMP + Selenophosphoric acid + Orthophosphate (R03595, EC 2.7.9.3). Catalysed by selenide, water dikinase: 141976552, SEPHS1 (141980895).
* O-Phosphoseryl-tRNA(Sec) + Selenophosphoric acid => L-Selenocysteinyl-tRNA(Sec). O-Phosphoseryl-tRNA(Sec) + Selenophosphoric acid + H2O <=> L-Selenocysteinyl-tRNA(Sec) + 2 Orthophosphate (R08224, EC 2.9.1.2). Catalysed by O-phospho-L-seryl-tRNASec:L-selenocysteinyl-tRNA synthase: SEPSECS (141985958).
* Selenohomocysteine => L-Selenomethionine. Selenohomocysteine + 5-Methyltetrahydropteroyltri-L-glutamate <=> L-Selenomethionine + Tetrahydropteroyltri-L-glutamate (R09365, EC 2.1.1.13). Catalysed by 5-methyltetrahydrofolate--homocysteine methyltransferase: MTR (141985114).
* Selenite => Hydrogen selenide. Hydrogen selenide + 3 NADP+ + 3 H2O <=> Selenite + 3 NADPH + 5 H+ (R03596, EC 1.8.1.9). Catalysed by thioredoxin reductase (NADPH): TXNRD1 (141978631), TXNRD3 (141990447), TXNRD2 (141999468).
* L-Seryl-tRNA(Sec) => O-Phosphoseryl-tRNA(Sec). L-Seryl-tRNA(Sec) + ATP <=> O-Phosphoseryl-tRNA(Sec) + ADP (R08223, EC 2.7.1.164). Catalysed by O-phosphoseryl-tRNA(Sec) kinase: PSTK (141991696).
* Methylselenic acid => Methaneselenol. 2 NADPH + 2 H+ + Methylselenic acid <=> 2 NADP+ + 2 H2O + Methaneselenol (R09372, EC 1.8.1.9). Catalysed by thioredoxin reductase (NADPH): TXNRD1, TXNRD3, TXNRD2.

This pathway is Selenocompound metabolism - Natator depressus (flatback sea turtle).
KEGG pathway nds00450
Class: Metabolism > Metabolism of other amino acids
